Nucleotide-sugar metabolism in Jeotgalibaca arthritidis

Class: Carbohydrate metabolism. Proteins placed by automatic annotation (unreviewed entries).

Member: UTP--glucose-1-phosphate uridylyltransferase (EC 2.7.7.9). Genes: galU (G7057_07150, A0A6G7KAJ3), G7057_08345 (A0A6G7KB37)
  alpha-D-glucose 1-phosphate + UTP + H(+) = UDP-alpha-D-glucose + diphosphate [RHEA:19889]
